AMP biosynthesis via de novo pathway in Aequorivita soesokkakensis

Class: Purine metabolism. Proteins placed by automatic annotation (unreviewed entries).

Sub-pathway: AMP from IMP
Step 1 of 2: adenylosuccinate synthase (EC 6.3.4.4). Genes: purA (A7A78_10465, A0A1A9LG65)
  IMP + L-aspartate + GTP = N(6)-(1,2-dicarboxyethyl)-AMP + GDP + phosphate + 2 H(+) [RHEA:15753]
Step 2 of 2: adenylosuccinate lyase (EC 4.3.2.2). Genes: A7A78_01795 (A0A1A9LIB0)
  N(6)-(1,2-dicarboxyethyl)-AMP = fumarate + AMP [RHEA:16853]
  (2S)-2-[5-amino-1-(5-phospho-beta-D-ribosyl)imidazole-4-carboxamido]succinate = 5-amino-1-(5-phospho-beta-D-ribosyl)imidazole-4-carboxamide + fumarate [RHEA:23920]
